UMP biosynthesis via de novo pathway in Mycolicibacterium grossiae

Class: Pyrimidine metabolism. Proteins placed by automatic annotation (unreviewed entries).

Sub-pathway: (S)-dihydroorotate from bicarbonate
Step 1 of 3: carbamoyl-phosphate synthase (glutamine-hydrolyzing) (EC 6.3.5.5); glutaminase (EC 3.5.1.2). Genes: carA (BEL07_15230, A0A1E8Q2Q6)
  hydrogencarbonate + L-glutamine + 2 ATP + H2O = carbamoyl phosphate + L-glutamate + 2 ADP + phosphate + 2 H(+) [RHEA:18633]
  L-glutamine + H2O = L-glutamate + NH4(+) [RHEA:15889]
Step 1 of 3: carbamoyl-phosphate synthase (glutamine-hydrolyzing) (EC 6.3.5.5); carbamoyl-phosphate synthase (ammonia) (EC 6.3.4.16). Genes: carB (BEL07_15225, A0A1E8Q3N0)
  hydrogencarbonate + L-glutamine + 2 ATP + H2O = carbamoyl phosphate + L-glutamate + 2 ADP + phosphate + 2 H(+) [RHEA:18633]
  hydrogencarbonate + NH4(+) + 2 ATP = carbamoyl phosphate + 2 ADP + phosphate + 2 H(+) [RHEA:18029]
Step 2 of 3: aspartate carbamoyltransferase (EC 2.1.3.2). Genes: pyrB (BEL07_15245, A0A1E8Q2W1)
  carbamoyl phosphate + L-aspartate = N-carbamoyl-L-aspartate + phosphate + H(+) [RHEA:20013]
Step 3 of 3: dihydroorotase (EC 3.5.2.3). Genes: pyrC (BEL07_15240, A0A1E8Q4L7)
  (S)-dihydroorotate + H2O = N-carbamoyl-L-aspartate + H(+) [RHEA:24296]

Sub-pathway: orotate from (S)-dihydroorotate (quinone route)
Step 1 of 1: dihydroorotate dehydrogenase (quinone) (EC 1.3.5.2). Genes: pyrD (BEL07_02215, A0A1E8QBL4)
  (S)-dihydroorotate + a quinone = orotate + a quinol [RHEA:30187]

Sub-pathway: UMP from orotate
Step 1 of 2: orotate phosphoribosyltransferase (EC 2.4.2.10). Genes: pyrE (BEL07_09240, A0A1E8Q620)
  orotidine 5'-phosphate + diphosphate = orotate + 5-phospho-alpha-D-ribose 1-diphosphate [RHEA:10380]
Step 2 of 2: orotidine-5'-phosphate decarboxylase (EC 4.1.1.23). Genes: pyrF (BEL07_15220, A0A1E8Q483)
  orotidine 5'-phosphate + H(+) = UMP + CO2 [RHEA:11596]
